Histidine biosynthesis in Mycoplasmoides pneumoniae M129 ATCC 29342

Genome GCF_000027345.1 (Mycoplasmota); 1 of 11 orthologous groups present.

- PrsA, Phosphoribosylpyrophosphate synthetase (COG0462; EC 2.7.6.1): MPN_RS00400 (WP_015344868.1, 328 aa)
  D-ribose 5-phosphate + ATP = 5-phospho-alpha-D-ribose 1-diphosphate + AMP + H(+)
Not found in this genome: HisG (COG0040), HisI2 (COG0140), HisI1 (COG0139), HisA (COG0106), HisF (COG0107), HisH (COG0118), HisB2 (COG0131), HisB1/GmhB (COG0241), HIS2 (COG1387), HisD (COG0141)
